A KEGG organism pathway
Organism: Wigglesworthia glossinidia endosymbiont of Glossina morsitans morsitan (Prokaryotes > Bacteria > Enterobacteria > Wigglesworthia)
The steps and any description are KEGG's general ones. This genome's genes are matched to them by orthology.

Genes
* iscS (WIGMOR_0494): cysteine desulfurase (tRNA sulfurtransferase), PLP-dependent [K04487; EC 2.8.1.7]
* mnmA (WIGMOR_0110): tRNA (5-methylaminomethyl-2-thiouridylate)-methyltransferase [K00566; EC 2.8.1.13]
* thiS (WIGMOR_0251): sulfur carrier protein [K03154]

This pathway is Sulfur relay system - Wigglesworthia glossinidia endosymbiont of Glossina morsitans morsitan.
KEGG pathway wgl04122
Class: Genetic Information Processing > Folding, sorting and degradation

Ubiquitin and ubiquitin-like proteins (Ubls) are signalling messengers that control many cellular functions, such as cell proliferation, apoptosis, and DNA repair. It is suggested that Ub-protein modification evolved from prokaryotic sulfurtransfer systems. Molybdenum cofactor (Moco) and thiamin are sulfur-containing cofactors whose biosynthesis includes a key sulfur transfer step that uses unique sulfur carrier proteins, MoaD and ThiS. Ubiquitin, MoaD, and ThiS are all structurally related proteins whose C-termini are activated through adenylation by homologous E1-like enzymes. s2T biosynthesis may share similar chemistry with Moco and thiamin synthesis. In Saccharomyces cerevisiae, Urm1 and Uba4 function as part of a ubl protein conjugation system, though they have sequence homology to bacterial sulfur-transfer enzymes and the ability to function in sulfur transfer.
